Tryptophan metabolism in Bacteroides propionicigenes
Subsystem of 2834112.3 (emmamglass/ProbioticsAndWomensHealth), a genome-scale metabolic model of Bacteroides propionicigenes. It holds 6 reactions and 4 genes.
The model file names no subsystems; reactions are grouped by the subsystem or pathway that their identifiers have in BiGG, VMH, KEGG or MetaCyc, so a group may be only a fragment of its pathway.
Identifiers like bun:Bun01g_21110 are KEGG genes, often of other species, which seem to stand in for this genome's matching genes.

1. L-Tryptophan Indole-Lyase (Deaminating; Pyruvate-Forming), EC 4.1.99.1
   L-Tryptophan + H2O <-> indol + NH3 + Pyruvate  (cytosol)
   Genes: bun:Bun01g_21110

2. Indole Acetamide Hydrolase, EC 3.5.1.4
   Indole-3-acetamide + H2O -> Indoleacetate + NH3  (cytosol)
   Genes: lagg:B0E33_10030

3. Hydorogen-peroxide:hydrogen-peroxide oxidoreductase, EC 1.11.1.21, 1.11.1.6
   2 3-Hydroxyanthranilate + 4 O2 -> 2 O2- + Cinnavalininate + 2 H2O2 + 2 H+  (cytosol)
   Genes: bis:DXK01_005915

4. Arylformamidase, EC 3.5.1.9
   N-Formylkynurenine + H2O <-> L-Kynurenine + Formate + H+  (cytosol)
   Genes: pud:G9Q38_00930

5. Aryl-formylamine amidohydrolase, EC 3.5.1.9
   5-Hydroxy-N-formylkynurenine + H2O <-> 5-Hydroxykynurenine + Formate + H+  (cytosol)
   Genes: pud:G9Q38_00930

6. N-Formylanthranilate amidohydrolase, EC 3.5.1.9
   Formylanthranilate + H2O <-> Formate + H+ + Anthranilate  (cytosol)
   Genes: pud:G9Q38_00930

Genes: bun:Bun01g_21110, lagg:B0E33_10030, bis:DXK01_005915, pud:G9Q38_00930